L-arginine biosynthesis in Chania multitudinisentens RB-25

Class: Amino-acid biosynthesis. Proteins placed by automatic annotation (unreviewed entries).

Sub-pathway: L-ornithine from N(2)-acetyl-L-ornithine (linear)
Step 1 of 1: acetylornithine deacetylase (EC 3.5.1.16). Genes: argE (Z042_11180, W0LCW9)
  N(2)-acetyl-L-ornithine + H2O = L-ornithine + acetate [RHEA:15941]

Sub-pathway: N(2)-acetyl-L-ornithine from L-glutamate
Step 1 of 4: amino-acid N-acetyltransferase (EC 2.3.1.1). Genes: argA (Z042_06130, W0L680)
  L-glutamate + acetyl-CoA = N-acetyl-L-glutamate + CoA + H(+) [RHEA:24292]
Step 2 of 4: acetylglutamate kinase (EC 2.7.2.8). Genes: argB (Z042_11170, W0LDS4)
  N-acetyl-L-glutamate + ATP = N-acetyl-L-glutamyl 5-phosphate + ADP [RHEA:14629]
Step 3 of 4: N-acetyl-gamma-glutamyl-phosphate reductase (EC 1.2.1.38). Genes: argC (Z042_11175, W0L8Q7)
  N-acetyl-L-glutamate 5-semialdehyde + phosphate + NADP(+) = N-acetyl-L-glutamyl 5-phosphate + NADPH + H(+) [RHEA:21588]
Step 4 of 4: acetylornithine transaminase (EC 2.6.1.11); succinyldiaminopimelate transaminase (EC 2.6.1.17). Genes: argD (Z042_10110, W0LCH3), argD (Z042_22665, W0LI38)
  N(2)-acetyl-L-ornithine + 2-oxoglutarate = N-acetyl-L-glutamate 5-semialdehyde + L-glutamate [RHEA:18049]
  N-succinyl-(2S,6S)-2,6-diaminopimelate + 2-oxoglutarate = (S)-2-succinylamino-6-oxoheptanedioate + L-glutamate [RHEA:11960]

Sub-pathway: carbamoyl phosphate from bicarbonate
Step 1 of 1: carbamoyl-phosphate synthase (glutamine-hydrolyzing) (EC 6.3.5.5). Genes: carA (Z042_17145, W0LFG3)
  hydrogencarbonate + L-glutamine + 2 ATP + H2O = carbamoyl phosphate + L-glutamate + 2 ADP + phosphate + 2 H(+) [RHEA:18633]
  L-glutamine + H2O = L-glutamate + NH4(+) [RHEA:15889]
Step 1 of 1: carbamoyl-phosphate synthase (glutamine-hydrolyzing) (EC 6.3.5.5); carbamoyl-phosphate synthase (ammonia) (EC 6.3.4.16). Genes: carB (Z042_17150, W0LGP3)
  hydrogencarbonate + L-glutamine + 2 ATP + H2O = carbamoyl phosphate + L-glutamate + 2 ADP + phosphate + 2 H(+) [RHEA:18633]
  hydrogencarbonate + NH4(+) + 2 ATP = carbamoyl phosphate + 2 ADP + phosphate + 2 H(+) [RHEA:18029]

Sub-pathway: L-arginine from L-ornithine and carbamoyl phosphate
Step 2 of 3: argininosuccinate synthase (EC 6.3.4.5). Genes: argG (Z042_11165, W0LCJ5)
  L-citrulline + L-aspartate + ATP = 2-(N(omega)-L-arginino)succinate + AMP + diphosphate + H(+) [RHEA:10932]
Step 3 of 3: argininosuccinate lyase (EC 4.3.2.1). Genes: argH (Z042_11160, W0L8H3)
  2-(N(omega)-L-arginino)succinate = fumarate + L-arginine [RHEA:24020]

Not placed at a step:
Other members. Genes: argR (Z042_15100, W0LAM4)
